DTTP biosynthesis in Promicromonospora sukumoe

Class: Pyrimidine metabolism. Proteins placed by automatic annotation (unreviewed entries).

Member: thymidylate synthase (EC 2.1.1.45). Genes: thyA (FHX71_004311, A0A7W3JCI2)
  dUMP + (6R)-5,10-methylene-5,6,7,8-tetrahydrofolate = 7,8-dihydrofolate + dTMP [RHEA:12104]
Member: thymidylate synthase (FAD) (EC 2.1.1.148). Genes: thyX (FHX71_000324, A0A7W3PCB8)
  dUMP + (6R)-5,10-methylene-5,6,7,8-tetrahydrofolate + NADPH + H(+) = dTMP + (6S)-5,6,7,8-tetrahydrofolate + NADP(+) [RHEA:29043]
